Organism: Quercus suber
Source: CorkoakCyc enzyme list, placed on PMN pathways by enzyme name (computationally predicted pathway/genome database)

Reactions in order:
1. glycerone phosphate + NAD(P)H + H+ => sn-glycerol 3-phosphate + NAD(P)+ (EC 1.1.1.94)
   no enzyme is linked to this step in the database
2. an acyl-CoA + sn-glycerol 3-phosphate => a 2-lysophosphatidate + coenzyme A (EC 2.3.1.15)
   enzyme: acyl-CoA:sn-glycerol-3-phosphate 1-O-acyltransferase, encoded by LOC111990154, LOC112005883, LOC111993468, LOC112023738, LOC112026237, LOC112028279, LOC111983090, LOC111983156, LOC112010503, LOC112031054, LOC112012098, LOC112014280, LOC112038712, LOC112040057
3. an acyl-CoA + a 2-lysophosphatidate => a phosphatidate + coenzyme A (EC 2.3.1.51)
   enzyme: acyl-CoA:1-acyl-sn-glycerol-3-phosphate 2-O-acyltransferase, encoded by LOC112003407, LOC111990784, LOC112019083, LOC112005883, LOC112021901, LOC112022599, LOC112023476, LOC112024249, LOC112007862, LOC112007966, LOC112026914, LOC112010333, LOC112032485, LOC112011983, LOC111985292, LOC111999282, LOC112036958, LOC112001335
4. CTP + a phosphatidate + H+ => a CDP-diacylglycerol + diphosphate (EC 2.7.7.41)
   enzyme: CTP:phosphatidate cytidyltransferase, encoded by LOC112002806, LOC112020372, LOC111993176, LOC112007461, LOC112026352, LOC112013859
5. a CDP-diacylglycerol + sn-glycerol 3-phosphate => CMP + a phosphatidylglycerophosphate + H+ (EC 2.7.8.5)
   enzyme: phosphatidylglycerophosphate synthase, encoded by LOC112007962, LOC112001338, LOC112015815
6. a phosphatidylglycerophosphate + H2O => a phosphatidylglycerol + phosphate (EC 3.1.3.27)
   enzyme: phosphatidylglycerophosphatase, encoded by LOC111990163, LOC112021223, LOC111985601, LOC111986698
7. an acyl-[acyl-carrier protein] + sn-glycerol 3-phosphate => a 2-lysophosphatidate + a soluble [acyl-carrier protein] (EC 2.3.1.15)
   enzyme: acyl-acp:sn-glycerol-3-phosphate 1-O-acyltransferase, encoded by LOC111990154, LOC112005883, LOC111993468, LOC112023738, LOC112026237, LOC112028279, LOC111983090, LOC111983156, LOC112010503, LOC112031054, LOC112012098, LOC112014280, LOC112038712, LOC112040057
   follows step 1
8. a 2-lysophosphatidate + an acyl-[acyl-carrier protein] => a phosphatidate + a soluble [acyl-carrier protein] (EC 2.3.1.51)
   no enzyme is linked to this step in the database
9. H+ + L-serine => ethanolamine + CO2 (EC 4.1.1)
   no enzyme is linked to this step in the database
10. ethanolamine + ATP => H+ + O-phosphoethanolamine + ADP (EC 2.7.1.82)
   enzyme: ethanolamine kinase, encoded by LOC112017213, LOC112008963, LOC112014460
11. H+ + O-phosphoethanolamine + CTP => CDP-ethanolamine + diphosphate (EC 2.7.7.14)
   enzyme: ethanolamine-phosphate cytidylyltransferase, encoded by LOC112030873, LOC111984544, LOC111985362
12. a 1,2-diacyl-sn-glycerol + CDP-ethanolamine => a phosphatidylethanolamine + CMP + H+ (EC 2.7.8.1)
   enzyme: 1,2-diacyl-sn-glycerol ethanolaminephosphotransferase, encoded by LOC112018926, LOC111986610, LOC112040441
13. a CDP-diacylglycerol + L-serine => CMP + a phosphatidylserine + H+ (EC 2.7.8.8)
   enzyme: phosphatidylserine synthase, encoded by LOC112004669, LOC112034786, LOC112013664
14. a phosphatidylserine + H+ => a phosphatidylethanolamine + CO2 (EC 4.1.1.65)
   enzyme: phosphatidylserine decarboxylase, encoded by LOC112005873, LOC112026010, LOC112027708, LOC112028034, LOC111995706, LOC112010145, LOC111983698, LOC111998027, LOC111998932, LOC112013543
15. choline + ATP => H+ + phosphocholine + ADP (EC 2.7.1.32)
   enzyme: choline kinase, encoded by LOC111985537, LOC112014460
16. H+ + phosphocholine + CTP => CDP-choline + diphosphate (EC 2.7.7.15)
   enzyme: CTP:phosphocholine cytidylyltransferase, encoded by LOC112019649, LOC112028488, LOC112010911, LOC111985396, LOC112037224
17. a 1,2-diacyl-sn-glycerol + CDP-choline => a phosphatidylcholine + CMP + H+ (EC 2.7.8.2)
   enzyme: diacylglycerol cholinephosphotransferase, encoded by LOC112002370, LOC112018926, LOC112028506, LOC111996355, LOC111998209, LOC112013339, LOC111986610, LOC112040441
18. S-adenosyl-L-methionine + O-phosphoethanolamine => H+ + S-adenosyl-L-homocysteine + N-methylethanolamine phosphate (EC 2.1.1.103)
   enzyme: phosphoethanolamine N-methyltransferase, encoded by LOC112002799, LOC112019136, LOC111991582, LOC111993321, LOC111993336, LOC112024033, LOC112031562, LOC112032704
19. S-adenosyl-L-methionine + N-methylethanolamine phosphate => H+ + N-dimethylethanolamine phosphate + S-adenosyl-L-homocysteine (EC 2.1.1.103)
   no enzyme is linked to this step in the database
20. S-adenosyl-L-methionine + N-dimethylethanolamine phosphate => H+ + phosphocholine + S-adenosyl-L-homocysteine (EC 2.1.1.103)
   no enzyme is linked to this step in the database
21. H+ + N-methylethanolamine phosphate + CTP => CDP-N-methylethanolamine + diphosphate (EC 2.7.7.57)
   no enzyme is linked to this step in the database
   follows step 18
22. CDP-N-methylethanolamine + a 1,2-diacyl-sn-glycerol => a phosphatidyl-N-methylethanolamine + CMP + H+ (EC 2.7.8)
   no enzyme is linked to this step in the database
23. S-adenosyl-L-methionine + a phosphatidyl-N-methylethanolamine => a phosphatidyl-N-dimethylethanolamine + H+ + S-adenosyl-L-homocysteine (EC 2.1.1.71)
   enzyme: phosphatidyl-N-methylethanolamine N-methyltransferase, encoded by LOC112018127, LOC112007758, LOC111983170, LOC112014535
24. S-adenosyl-L-methionine + a phosphatidyl-N-dimethylethanolamine => a phosphatidylcholine + S-adenosyl-L-homocysteine + H+ (EC 2.1.1.71)
   no enzyme is linked to this step in the database
25. H+ + N-dimethylethanolamine phosphate + CTP => CDP-N-dimethylethanolamine + diphosphate (EC 2.7.7)
   no enzyme is linked to this step in the database
   follows step 19
26. CDP-N-dimethylethanolamine + a 1,2-diacyl-sn-glycerol => a phosphatidyl-N-dimethylethanolamine + CMP + H+ (EC 2.7.8)
   no enzyme is linked to this step in the database
27. a phosphatidylethanolamine + L-serine <=> a phosphatidylserine + ethanolamine (EC 2.7.8.29)
   no enzyme is linked to this step in the database
28. a CDP-diacylglycerol + myo-inositol => a 1-phosphatidyl-1D-myo-inositol + CMP + H+ (EC 2.7.8.11)
   enzyme: phosphatidylinositol synthase, encoded by LOC112023338, LOC111994531, LOC111984028, LOC111984063

Genes (93): LOC111990154, LOC112005883, LOC111993468, LOC112023738, LOC112026237, LOC112028279, LOC111983090, LOC111983156, LOC112010503, LOC112031054, LOC112012098, LOC112014280, LOC112038712, LOC112040057, LOC112003407, LOC111990784, LOC112019083, LOC112021901, LOC112022599, LOC112023476, LOC112024249, LOC112007862, LOC112007966, LOC112026914, LOC112010333, LOC112032485, LOC112011983, LOC111985292, LOC111999282, LOC112036958, LOC112001335, LOC112002806, LOC112020372, LOC111993176, LOC112007461, LOC112026352, LOC112013859, LOC112007962, LOC112001338, LOC112015815, LOC111990163, LOC112021223, LOC111985601, LOC111986698, LOC112017213, LOC112008963, LOC112014460, LOC112030873, LOC111984544, LOC111985362, LOC112018926, LOC111986610, LOC112040441, LOC112004669, LOC112034786, LOC112013664, LOC112005873, LOC112026010, LOC112027708, LOC112028034, LOC111995706, LOC112010145, LOC111983698, LOC111998027, LOC111998932, LOC112013543, LOC111985537, LOC112019649, LOC112028488, LOC112010911, LOC111985396, LOC112037224, LOC112002370, LOC112028506, LOC111996355, LOC111998209, LOC112013339, LOC112002799, LOC112019136, LOC111991582, LOC111993321, LOC111993336, LOC112024033, LOC112031562, LOC112032704, LOC112018127, LOC112007758, LOC111983170, LOC112014535, LOC112023338, LOC111994531, LOC111984028, LOC111984063

Pathway name: superpathway of phospholipid biosynthesis II (plants)

Identifier: PHOSLIPSYN2-PWY
Synonyms: phosphoglyceride biosynthesis
Pathway class: Phospholipid Biosynthesis
Evidence in the reference record: author statement

Summary (from the reference record of this pathway):
Phospholipids are the major structural components of biological membranes. Some phospholipids (i.e. phosphatidylinositol) also serve as important lipid-signaling molecules. In plants, phospholipids predominate extra-chloroplast membranes including the plasma membrane, mitochondria membrane, endoplasmic reticulum, and microsomal membrane, with phosphatidylcholine and phosphatidylethanolamine being the major constituents. On the other hand, glycolipids predominate chloroplast envolope and thylakoid membranes. Phosphatidylglycerol is the only phospholipid found in chloroplast thylakoids, and is critical for the structural and functional integrity of the thylakoid membranes. Phospholipids are mostly synthesized in the endoplasmic reticulum membrane. Once synthesized, they are transported to other phospholipid containing membranes. However, genetic and biochemical evidence has demonstrated that phosphatidylglycerol can be synthesized in the plastids[PMID 16774646]. In addition, mitochondria also contain enzymes for phospholipid synthesis, thus we cannot rule out the possibility that phospholipids can be synthesized there.
